One subsystem of EMBL GEMs Thermithiobacillus tepidarius DSM 3134, a genome-scale metabolic model of Thermithiobacillus tepidarius DSM 3134: 50 reactions and 26 genes.
The model file names no subsystems; reactions are grouped by the subsystem or pathway that their identifiers have in BiGG, VMH, KEGG or MetaCyc, so a group may be only a fragment of its pathway.

- D-Arabinose 5-phosphate + H2O + Phosphoenolpyruvate -> 3-Deoxy-D-manno-octulosonate 8-phosphate + Phosphate in the cytosol. 3-deoxy -D-manno-octulosonic -acid 8-phosphate synthase (EC 2.5.1.55), encoded by WP_028990713.1.
- H2O + 3-Deoxy-D-manno-octulosonate 8-phosphate -> 3-Deoxy-D-manno-2-octulosonate + Phosphate in the cytosol. 3-deoxy-manno-octulosonate-8-phosphatase (EC 3.1.3.45), encoded by WP_028990166.1.
- CTP + 3-Deoxy-D-manno-2-octulosonate -> CMP-3-deoxy-D-manno-octulosonate + Diphosphate in the cytosol. 3-deoxy-manno-octulosonate cytidylyltransferase (EC 2.7.7.38), encoded by WP_028989909.1.
- CMP-3-deoxy-D-manno-octulosonate + 2,3,2'3'-Tetrakis(beta-hydroxymyristoyl)-D-glucosaminyl-1,6-beta-D-glucosamine 1,4'-bisphosphate -> CMP + H+ + KDO-lipid IV(A) in the cytosol. 3-deoxy-D-manno-octulosonic acid transferase (EC 2.4.99.12), encoded by WP_028989647.1.
- CMP-3-deoxy-D-manno-octulosonate + KDO-lipid IV(A) -> CMP + H+ + KDO(2)-lipid IV(A) in the cytosol. 3-deoxy-D-manno-octulosonic acid transferase (EC 2.4.99.13), encoded by WP_028989647.1.
- Dodecanoyl-ACP (n-C12:0ACP) + KDO(2)-lipid IV(A) -> Acyl carrier protein + KDO(2)-lipid IV(A) with laurate in the cytosol. Endotoxin Synthesis (lauroyl transferase) (EC 2.3.1.241), no gene assigned.
- (R)-3-Hydroxytetradecanoyl-[acyl-carrier protein] + UDP-N-acetyl-D-glucosamine <-> Acyl carrier protein + UDP-3-O-(3-hydroxytetradecanoyl)-N-acetylglucosamine in the cytosol. UDP-N-acetylglucosamine acyltransferase (EC 2.3.1.129), encoded by WP_028990705.1 or (WP_028989543.1 and WP_028990705.1).
- (R)-3-Hydroxytetradecanoyl-[acyl-carrier protein] + UDP-2-N-acetylglucose-2,3-diamine <-> Acyl carrier protein + H+ + UDP-3-N-(3-hydroxytetradecanoyl)-2-N-acetylglucosediamine in the cytosol. UDP-2-N-acetylglucose-2,3-diamine acyltransferase, encoded by WP_028990705.1.
- H2O + UDP-3-N-(3-hydroxytetradecanoyl)-2-N-acetylglucosediamine -> Acetate + UDP-3-N-(3-hydroxytetradecanoyl)-glucose-2,3-diamine in the cytosol. UDP-3-N-2-N-acetylglucosediamine deacetylase, no gene assigned.
- (R)-3-Hydroxytetradecanoyl-[acyl-carrier protein] + UDP-3-N-(3-hydroxytetradecanoyl)-glucose-2,3-diamine -> Acyl carrier protein + H+ + UDP-2,3-bis(3-hydroxytetradecanoyl)glucosediamine in the cytosol. UDP-3-N-(3-hydroxymyristoyl)glucosediamine 2-N-acyltransferase, no gene assigned.
- 2,3-Bis(3-hydroxytetradecanoyl)-beta-D-glucosediamine 1-phosphate + UDP-2,3-bis(3-hydroxytetradecanoyl)glucosediamine -> H+ + UDP + Lipid A Disaccharide (glucosediaminyl) in the cytosol. Lipid A disaccaride synthase (glucosediaminyl), encoded by WP_038020164.1.
- ATP + Lipid A Disaccharide (glucosediaminyl) -> ADP + H+ + 2,3,2'3'-Tetrakis(beta-hydroxymyristoyl)-D-glucosaminyl-1,6-beta-D-glucosediaminyl 1,4'-bisphosphate in the cytosol. Tetraacyldisaccharide 4'kinase (glucosediaminyl), no gene assigned.
- CMP-3-deoxy-D-manno-octulosonate + 2,3,2'3'-Tetrakis(beta-hydroxymyristoyl)-D-glucosaminyl-1,6-beta-D-glucosediaminyl 1,4'-bisphosphate -> CMP + H+ + KDO-lipid IV(A) (glucosediaminyl) in the cytosol. 3-deoxy-D-manno-octulosonic acid transferase (glucosediaminyl), encoded by WP_028989647.1.
- CMP-3-deoxy-D-manno-octulosonate + KDO-lipid IV(A) (glucosediaminyl) -> CMP + H+ + KDO(2)-lipid IV(A) (glucosediaminyl) in the cytosol. 3-deoxy-D-manno-octulosonic acid transferase (glucosediaminyl), encoded by WP_028989647.1.
- Dodecanoyl-ACP (n-C12:0ACP) + KDO(2)-lipid IV(A) (glucosediaminyl) -> Acyl carrier protein + KDO(2)-lipid IV(A) with laurate (glucosediaminyl) in the cytosol. Endotoxin Synthesis (lauroyl transferase) (glucosediaminyl), no gene assigned.
- Myristoyl-ACP (n-C14:0ACP) + KDO(2)-lipid IV(A) with laurate (glucosediaminyl) -> Acyl carrier protein + KDO(2)-lipid (A) (glucosediaminyl) in the cytosol. Endotoxin Synthesis (myristoyl transferase) (glucosediaminyl), no gene assigned.
- ADP-L-glycero-D-manno-heptose + KDO(2)-lipid (A) (glucosediaminyl) -> ADP + H+ + Heptosyl-kdo2-lipidA (glucosediaminyl) in the cytosol. Heptosyltransferase I (LPS core synthesis) (glucosediaminyl), no gene assigned.
- ADP-L-glycero-D-manno-heptose + Heptosyl-kdo2-lipidA (glucosediaminyl) -> ADP + H+ + Heptosyl-heptosyl-kdo2-lipidA (glucosediaminyl) in the cytosol. Heptosyltransferase II (LPS core synthesis) (glucosediaminyl), no gene assigned.
- UDPglucose + Heptosyl-heptosyl-kdo2-lipidA (glucosediaminyl) -> H+ + UDP + Glucosyl-heptosyl-heptosyl-kdo2-lipidA (glucosediamine) in the cytosol. Glucosyltransferase (LPS core synthesis) (glucosediamine) (glucosyl-(1->4Hep1)-heptosyl-(1->3)-heptosyl-(1->5)-kdo2-lipidA), encoded by WP_038018792.1.
- ADP-L-glycero-D-manno-heptose + Glucosyl-heptosyl-heptosyl-kdo2-lipidA (glucosediamine) -> ADP + H+ + Heptosyl-glucosyl-heptosyl-heptosyl-kdo2-lipidA (glucosediamine) in the cytosol. Heptosyltransferase (LPS core synthesis) (glucosediamine) (heptosyl-(1->3Hep2)-glucosyl-(1->4Hep1)-heptosyl-(1->3)-heptosyl-(1->5)-kdo2-lipidA), no gene assigned.
- ATP [cytosol] + H2O [cytosol] + Heptosyl-glucosyl-heptosyl-heptosyl-kdo2-lipidA (glucosediamine) [cytosol] -> ADP [cytosol] + H+ [cytosol] + Phosphate [cytosol] + Heptosyl-glucosyl-heptosyl-heptosyl-kdo2-lipidA (glucosediamine) [periplasm]. Geobacter metallireucens modelified lipid A transport via ABC system (periplasm), encoded by WP_028990590.1.
- Undecaprenyl phosphate-4-amino-4-deoxy-L-arabinose + Heptosyl-glucosyl-heptosyl-heptosyl-kdo2-lipidA (glucosediamine) -> Undecaprenyl phosphate + 4-Amino-4-deoxy-L-arabinose modified core oligosaccharide lipid A (G. metallireducens, variant 2) in the periplasm. 4-amino-4-deoxy-L-arabinotransferase (LPS lipid A modification, periplasmic face of membrane)), encoded by WP_028990254.1.
- ATP [cytosol] + H2O [cytosol] + 4-Amino-4-deoxy-L-arabinose modified core oligosaccharide lipid A (G. metallireducens, variant 2) [periplasm] -> ADP [cytosol] + H+ [cytosol] + Phosphate [cytosol] + 4-Amino-4-deoxy-L-arabinose modified core oligosaccharide lipid A (G. metallireducens, variant 2) [extracellular space]. G. metallireducens core lipid A transport via ABC system (periplasm to extracellular), no gene assigned.
- Undecaprenyl phosphate [periplasm] -> Undecaprenyl phosphate [cytosol]. Undecaprenyl phosphate transport (cytoplasm to periplasm), no gene assigned.
- H2O + UDP-2,3-bis(3-hydroxytetradecanoyl)glucosediamine -> 2 H+ + UMP + 2,3-Bis(3-hydroxytetradecanoyl)-beta-D-glucosediamine 1-phosphate in the cytosol. UDP-N-2,N-3-di-(3-hydroxyacyl)glucosediamine pyrophosphatase, no gene assigned.
- H2O + UDP-3-O-(3-hydroxytetradecanoyl)-N-acetylglucosamine -> Acetate + UDP-3-O-(3-hydroxytetradecanoyl)-D-glucosamine in the cytosol. UDP-3-O-acetylglucosamine deacetylase (EC 3.5.1.108), encoded by WP_028988560.1.
- (R)-3-Hydroxytetradecanoyl-[acyl-carrier protein] + UDP-3-O-(3-hydroxytetradecanoyl)-D-glucosamine -> Acyl carrier protein + H+ + UDP-2,3-bis(3-hydroxytetradecanoyl)glucosamine in the cytosol. UDP-3-O-(3-hydroxymyristoyl)glucosamine acyltransferase (EC 2.3.1.191), encoded by WP_051181730.1.
- 2,3-Bis(3-hydroxytetradecanoyl)-beta-D-glucosaminyl 1-phosphate + UDP-2,3-bis(3-hydroxytetradecanoyl)glucosamine -> H+ + Lipid A Disaccharide + UDP in the cytosol. Lipid A disaccaride synthase (EC 2.4.1.182), encoded by WP_038020164.1.
- ATP + Lipid A Disaccharide -> ADP + H+ + 2,3,2'3'-Tetrakis(beta-hydroxymyristoyl)-D-glucosaminyl-1,6-beta-D-glucosamine 1,4'-bisphosphate in the cytosol. Tetraacyldisaccharide 4'kinase (EC 2.7.1.130), encoded by WP_038019171.1.
- H2O + UDP-2,3-bis(3-hydroxytetradecanoyl)glucosamine -> 2 H+ + 2,3-Bis(3-hydroxytetradecanoyl)-beta-D-glucosaminyl 1-phosphate + UMP in the cytosol. UDP-sugar hydrolase (EC 3.6.1.54), encoded by WP_028989619.1.
- KDO(2)-lipid IV(A) with laurate + Myristoyl-ACP (n-C14:0ACP) -> Acyl carrier protein + KDO(2)-lipid (A) in the cytosol. Endotoxin Synthesis (myristoyl transferase) (EC 2.3.1.243), no gene assigned.
- ADP-L-glycero-D-manno-heptose + KDO(2)-lipid (A) -> ADP + H+ + Heptosyl-kdo2-lipidA in the cytosol. Heptosyltransferase I (LPS core synthesis) (EC 2.4), encoded by WP_028989645.1.
- ADP-L-glycero-D-manno-heptose + Heptosyl-kdo2-lipidA -> ADP + H+ + Heptosyl-heptosyl-kdo2-lipidA in the cytosol. Heptosyltransferase II (LPS core synthesis) (EC 2), encoded by WP_051181241.1.
- Heptosyl-heptosyl-kdo2-lipidA + UDPglucose -> H+ + UDP + Glucosyl-heptosyl-heptosyl-kdo2-lipidA in the cytosol. Glucosyltransferase (LPS core synthesis) (glucosyl-(1->4Hep1)-heptosyl-(1->3)-heptosyl-(1->5)-kdo2-lipidA), encoded by WP_038018792.1.
- ADP-L-glycero-D-manno-heptose + Glucosyl-heptosyl-heptosyl-kdo2-lipidA -> ADP + H+ + Heptosyl-glucosyl-heptosyl-heptosyl-kdo2-lipidA in the cytosol. Heptosyltransferase (LPS core synthesis) (heptosyl-(1->3Hep2)-glucosyl-(1->4Hep1)-heptosyl-(1->3)-heptosyl-(1->5)-kdo2-lipidA), no gene assigned.
- ATP [cytosol] + H2O [cytosol] + Heptosyl-glucosyl-heptosyl-heptosyl-kdo2-lipidA [cytosol] -> ADP [cytosol] + H+ [cytosol] + Phosphate [cytosol] + Heptosyl-glucosyl-heptosyl-heptosyl-kdo2-lipidA [periplasm]. Geobacter metallireucens modelified lipid A transport via ABC system (periplasm), encoded by WP_028990590.1.
- Undecaprenyl phosphate-4-amino-4-deoxy-L-arabinose + Heptosyl-glucosyl-heptosyl-heptosyl-kdo2-lipidA -> Undecaprenyl phosphate + 4-Amino-4-deoxy-L-arabinose modified core oligosaccharide lipid A (G. metallireducens, variant 1) in the periplasm. 4-amino-4-deoxy-L-arabinotransferase (LPS lipid A modification, periplasmic face of membrane)), encoded by WP_028990254.1.
- ATP [cytosol] + H2O [cytosol] + 4-Amino-4-deoxy-L-arabinose modified core oligosaccharide lipid A (G. metallireducens, variant 1) [periplasm] -> ADP [cytosol] + H+ [cytosol] + Phosphate [cytosol] + 4-Amino-4-deoxy-L-arabinose modified core oligosaccharide lipid A (G. metallireducens, variant 1) [extracellular space]. G. metallireducens core lipid A transport via ABC system (periplasm to extracellular), no gene assigned.
- ATP [cytosol] + H2O [cytosol] + KDO(2)-lipid (A) [cytosol] -> ADP [cytosol] + H+ [cytosol] + Phosphate [cytosol] + KDO(2)-lipid (A) [periplasm]. Lipid A transport via ABC system (periplasm), encoded by WP_028990590.1.
- KDO(2)-lipid (A) [periplasm] -> KDO(2)-lipid (A) [extracellular space]. Lipid A transport via vector (periplasm to extracellular), no gene assigned.
- Sedoheptulose 7-phosphate -> D-Glycero-D-manno-heptose 7-phosphate in the cytosol. Sedoheptulose 7-phosphate isomerase (EC 5.3.1.28), encoded by WP_028988578.1.
- ATP + D-Glycero-D-manno-heptose 7-phosphate -> ADP + D-Glycero-D-manno-heptose 1,7-bisphosphate + H+ in the cytosol. D-glycero-D-manno-heptose 7-phosphate kinase, encoded by WP_028989292.1 or WP_038017332.1 or WP_051181318.1.
- D-Glycero-D-manno-heptose 1,7-bisphosphate + H2O -> D-Glycero-D-manno-heptose 1-phosphate + Phosphate in the cytosol. D-glycero-D-manno-heptose 1,7-bisphosphate phosphatase, encoded by WP_081662795.1.
- ATP + D-Glycero-D-manno-heptose 1-phosphate + H+ -> ADP-D-glycero-D-manno-heptose + Diphosphate in the cytosol. D-glycero-D-manno-hepose 1-phosphate adenyltransferase (EC 2.7.7.70), encoded by WP_028989292.1 or WP_038017332.1 or WP_051181318.1.
- ADP-D-glycero-D-manno-heptose -> ADP-L-glycero-D-manno-heptose in the cytosol. ADP-D-glycero-D-manno-heptose epimerase (EC 5.1.3.20), encoded by WP_028989963.1.
- NAD+ + UDP-N-acetyl-D-glucosamine <-> H+ + NADH + UDP-2-acetamido-2-deoxy-alpha-D-ribo-hexopyranos-3-ulose in the cytosol. UDP-N-acetylglucosamine 3-dehydrogenase, NAD-dependent, encoded by WP_028990706.1.
- L-Glutamate + UDP-2-acetamido-2-deoxy-alpha-D-ribo-hexopyranos-3-ulose <-> 2-Oxoglutarate + UDP-2-N-acetylglucose-2,3-diamine in the cytosol. UDP-2-acetamido-2-deoxy-alpha-D-ribo-hexopyranos-3-ulose 3-aminotransferase, encoded by WP_028990707.1.
- L-Glutamate + UDP-4-keto-pyranose <-> 2-Oxoglutarate + Uridine 5''-diphospho-{beta}-4-deoxy-4-amino-L-arabinose in the cytosol. UDP-4''-ketopentose:UDP-4-amino-4-deoxy-L-arabinose aminotransferase (EC 2.6.1.87), encoded by WP_028988639.1 or WP_028990747.1.
- NAD+ + UDP-D-glucuronate -> CO2 + NADH + UDP-4-keto-pyranose in the cytosol. UDP-glucuronate C-4'' decarboxylase (EC 1.1.1.305), no gene assigned.
- Undecaprenyl phosphate-4-amino-4-deoxy-L-arabinose [cytosol] -> Undecaprenyl phosphate-4-amino-4-deoxy-L-arabinose [periplasm]. Transport (cytoplasm to periplasm), no gene assigned.

Subsystem: Lipopolysaccharide Biosynthesis / Recycling